Tyrosinemia, Transient, of the Newborn (SMP0120779, PW122040)

Organism: Rattus norvegicus
Category: Metabolite Pathway / Disease

Summary:
A transient defect in tyrosine metabolism is a common aminoacidopathy in the premature and full-term human infant. This disorder, termed neonatal tyrosinemia, was first described by Levine and Gordon in 1939. In the intervening years other workers have studied this disorder, and have noted the concurrence of tyrosinemia and tyrosyluria. In a current survey of 15,000 infants, 6 mild tyrosinemia occurred during the first week of life in 10% of full-term infants, and severe tyrosinemia occurred in approximately 30% of premature infants. The enzymatic basis of neonatal tyrosinemia is complex and involves the susceptibility of p-hydroxyphenylpyruvic acid oxidase to inhibition in the presence of its substrate, p-hydroxyphenylpyruvic acid and derivatives. The inhibition is reversible by removal of excess substrate and by reducing agents such as ascorbic acid, 2, 6-dichiorophenolindophenol, and a number of hydroquinone and phenylenediamine compounds.

Reactions and transport:
1. L-Aspartic acid + Oxoglutaric acid => Oxalacetic acid + L-Glutamic acid; catalysed by Aspartate aminotransferase, cytoplasmic (Got1); in Cytosol
2. L-Tyrosine => Tyramine + Carbon dioxide; catalysed by Aromatic-L-amino-acid decarboxylase (Ddc); EC 4.1.1.28; in Cytosol
3. Oxygen + Tyramine => Water + Dopamine; catalysed by Tyrosinase (Tyr); EC 1.14.18.1; in Cell Membrane
4. Oxygen + Ascorbic acid + Dopamine => Norepinephrine + Dehydroascorbic acid + Water; catalysed by Dopamine beta-hydroxylase (Dbh); EC 1.14.17.1; in Cell Membrane
5. Norepinephrine + S-Adenosylmethionine => S-Adenosylhomocysteine + Epinephrine; catalysed by Phenylethanolamine N-methyltransferase (Pnmt); EC 2.1.1.28; in Cytosol
6. Oxygen + Epinephrine + Water => Methylamine + Hydrogen peroxide + 3,4-Dihydroxymandelaldehyde; catalysed by Amine oxidase [flavin-containing] A (Maoa); EC 1.4.3.4; in Cytosol
7. NAD + 3,4-Dihydroxymandelaldehyde + Water => 3,4-Dihydroxymandelic acid + Hydrogen Ion + NADH; catalysed by Aldehyde dehydrogenase, dimeric NADP-preferring (Aldh3a1); EC 1.2.1.5; in Cytosol
8. 3,4-Dihydroxymandelic acid + Guaiacol => Pyrocatechol + Vanillylmandelic acid; catalysed by Catechol O-methyltransferase (Comt); EC 2.1.1.6; in Cytosol
9. NAD + 3,4-Dihydroxymandelaldehyde => 3,4-Dihydroxyphenylglycol + NADH; catalysed by Alcohol dehydrogenase 1A (Adh1c); EC 1.1.1.1; in Cytosol
10. 3,4-Dihydroxyphenylglycol + Guaiacol => Vanylglycol + Pyrocatechol; catalysed by Catechol O-methyltransferase (Comt); EC 2.1.1.6; in Cytosol
11. Epinephrine + Guaiacol => Pyrocatechol + Metanephrine; catalysed by Catechol O-methyltransferase (Comt); EC 2.1.1.6; in Cytosol
12. Oxygen + Metanephrine + Water => Ammonia + Hydrogen peroxide + 3-Methoxy-4-hydroxyphenylglycolaldehyde; catalysed by Amine oxidase [flavin-containing] A (Maoa); EC 1.4.3.4; in Cytosol
13. NADP + 3-Methoxy-4-hydroxyphenylglycolaldehyde + Water => Vanillylmandelic acid + NADPH; catalysed by Aldehyde dehydrogenase, dimeric NADP-preferring (Aldh3a1); EC 1.2.1.5; in Cytosol
14. Norepinephrine + Oxygen + Water => Ammonia + Hydrogen peroxide + 3,4-Dihydroxymandelaldehyde; catalysed by Amine oxidase [flavin-containing] A (Maoa); EC 1.4.3.4; in Cytosol
15. Norepinephrine + Guaiacol => Normetanephrine + Pyrocatechol; catalysed by Catechol O-methyltransferase (Comt); EC 2.1.1.6; in Cytosol
16. Oxygen + Normetanephrine + Water => Ammonia + Hydrogen peroxide + 3-Methoxy-4-hydroxyphenylglycolaldehyde; catalysed by Amine oxidase [flavin-containing] A (Maoa); EC 1.4.3.4; in Cytosol
17. Oxygen + Dopamine + Water => Ammonia + Hydrogen peroxide + 3,4-Dihydroxyphenylacetaldehyde; catalysed by Amine oxidase [flavin-containing] A (Maoa); EC 1.4.3.4; in Cytosol
18. NAD + 3,4-Dihydroxyphenylacetaldehyde + Water => 3,4-Dihydroxybenzeneacetic acid + Hydrogen Ion + NADH; catalysed by 3,4-Dihydroxyphenylacetaldehyde (Haao); EC 1.13.11.6; in Cytosol
19. 3,4-Dihydroxybenzeneacetic acid + Guaiacol => Homovanillic acid + Pyrocatechol; catalysed by Catechol O-methyltransferase (Comt); EC 2.1.1.6; in Cytosol
20. Dopamine + Guaiacol => Pyrocatechol + 3-Methoxytyramine; catalysed by Catechol O-methyltransferase (Comt); EC 2.1.1.6; in Cytosol
21. Oxygen + 3-Methoxytyramine + Water => Homovanillin + Ammonia + Hydrogen peroxide; catalysed by Amine oxidase [flavin-containing] A (Maoa); EC 1.4.3.4; in Cytosol
22. Homovanillin + NADP + Water => NADPH + p-Hydroxyphenylacetic acid; catalysed by Aldehyde dehydrogenase, dimeric NADP-preferring (Aldh3a1); EC 1.2.1.5; in Cytosol
23. NAD + Homovanillin + Water => Hydrogen Ion + Homovanillic acid + NADH; catalysed by Aldehyde dehydrogenase, dimeric NADP-preferring (Aldh3a1); EC 1.2.1.5; in Cytosol
24. Oxygen + Tyramine + Water => Homovanillin + Ammonia + Hydrogen peroxide; catalysed by Amiloride-sensitive amine oxidase [copper-containing] (Aoc1); EC 1.4.3.22; in Cytosol
25. Oxygen + Tyramine + Water => Homovanillin + Ammonia + Hydrogen peroxide; catalysed by Amine oxidase [flavin-containing] A (Maoa); EC 1.4.3.4; in Cytosol
26. Tyramine + Oxygen => Water + L-Dopa; catalysed by Tyrosinase (Tyr); EC 1.14.18.1; in Melanosome Membrane
27. Oxygen + L-Dopa + Tetrahydrobiopterin => 4a-Hydroxytetrahydrobiopterin + Dopamine; catalysed by Aromatic-L-amino-acid decarboxylase (Ddc); EC 4.1.1.28; in Cytosol
28. Oxygen + 2 L-Dopa => 2 Dopaquinone + 2 Water; catalysed by Tyrosinase (Tyr); EC 1.14.18.1; in Cytosol
29. Dopaquinone => Leucodopachrome
30. Leucodopachrome => L-Dopachrome; in Cytosol
31. Oxygen + L-Dopachrome => 5,6-Dihydroxyindole + Water; catalysed by Tyrosinase (Tyr); EC 1.14.18.1; in Cytosol
32. Oxygen + 5,6-Dihydroxyindole => Indole-5,6-quinone + Water; catalysed by Tyrosinase (Tyr); EC 1.14.18.1; in Cytosol
33. Indole-5,6-quinone => Melanin; in Cytosol
34. L-Dopachrome => 5,6-Dihydroxyindole-2-carboxylic acid; catalysed by Tyrosinase-related protein 1 (Tyrp1); EC 5.3.3.12; in Cytosol
35. Oxygen + 2 5,6-Dihydroxyindole-2-carboxylic acid => Melanin + Water; catalysed by Tyrosinase (Tyr); EC 1.14.18.1; in Cytosol
36. Oxoglutaric acid + L-Tyrosine <=> 4-Hydroxyphenylpyruvic acid + L-Glutamic acid; catalysed by Tyrosine aminotransferase (Tat); EC 2.6.1.5; in Cytosol
37. 4-Hydroxyphenylpyruvic acid => 2-Hydroxy-3-(4-hydroxyphenyl)propenoic acid; catalysed by Macrophage migration inhibitory factor (Mif); in Cytosol
38. 4-Hydroxyphenylpyruvic acid + Oxygen => Carbon dioxide + Homogentisic acid; catalysed by 4-hydroxyphenylpyruvate dioxygenase (Hpd); EC 1.13.11.27; in Cytosol
39. Oxygen + Homogentisic acid => Maleylacetoacetic acid; catalysed by Homogentisate 1, 2-dioxygenase (Hgd); EC 1.13.11.5; in Cytosol
40. Maleylacetoacetic acid => 4-Fumarylacetoacetic acid; catalysed by Maleylacetoacetate isomerase (Gstz1); in Cytosol
41. 4-Fumarylacetoacetic acid + Water => Acetoacetic acid + Fumaric acid; catalysed by Fumarylacetoacetase (Fah); EC 3.7.1.2; in Cytosol

Linked pathways:
Thyroid Hormone Synthesis (SMP0000716) via L-Tyrosine; Phenylalanine and Tyrosine Metabolism (SMP0000008) via L-Tyrosine

Proteins:
Tyrosinase (Tyr, D4A9G4); Aldehyde dehydrogenase, dimeric NADP-preferring (Aldh3a1, P11883); Amiloride-sensitive amine oxidase [copper-containing] (Aoc1, Q63973); Aspartate aminotransferase, cytoplasmic (Got1, Q6P721); Maleylacetoacetate isomerase (Gstz1, B0BNI1); Homogentisate 1, 2-dioxygenase (Hgd, G3V6C2); Fumarylacetoacetase (Fah, P25093); Alcohol dehydrogenase 1 (Adh1c, P06757); Tyrosinase-related protein 1 (Tyrp1, D3ZH71); Tyrosine aminotransferase (Tat, Q5EBB6); 4-hydroxyphenylpyruvate dioxygenase (Hpd, O88655); Amine oxidase [flavin-containing] A (Maoa, Q63817); Dopamine beta-hydroxylase (Dbh, Q05754); Aromatic-L-amino-acid decarboxylase (Ddc, Q6LEG4); Phenylethanolamine N-methyltransferase (Pnmt, P10937); Catechol O-methyltransferase (Comt, P22734); 3-hydroxyanthranilate 3,4-dioxygenase (Haao, Q64556); Macrophage migration inhibitory factor (Mif, P30904)

Metabolites:
2-Hydroxy-3-(4-hydroxyphenyl)propenoic acid; 3,4-Dihydroxybenzeneacetic acid; 3,4-Dihydroxymandelaldehyde; 3,4-Dihydroxymandelic acid; 3,4-Dihydroxyphenylacetaldehyde; 3,4-Dihydroxyphenylglycol; 3-Methoxy-4-hydroxyphenylglycolaldehyde; 3-Methoxytyramine; 4-Fumarylacetoacetic acid; 4-Hydroxyphenylpyruvic acid; 4a-Hydroxytetrahydrobiopterin; 5,6-Dihydroxyindole; 5,6-Dihydroxyindole-2-carboxylic acid; Acetoacetic acid; Ammonia; Ascorbic acid; Carbon dioxide; Dehydroascorbic acid; Dopamine; Dopaquinone; Epinephrine; Fumaric acid; Guaiacol; Homogentisic acid; Homovanillic acid; Homovanillin; Hydrogen Ion; Hydrogen peroxide; Indole-5,6-quinone; L-Aspartic acid; L-Dopa; L-Dopachrome; L-Glutamic acid; L-Tyrosine; Leucodopachrome; Maleylacetoacetic acid; Melanin; Metanephrine; Methylamine; NAD; NADH; NADP; NADPH; Norepinephrine; Normetanephrine; Oxalacetic acid; Oxoglutaric acid; Oxygen; Pyrocatechol; S-Adenosylhomocysteine; S-Adenosylmethionine; Tetrahydrobiopterin; Tyramine; Vanillylmandelic acid; Vanylglycol; Water; p-Hydroxyphenylacetic acid

References:
PMID 6018968, PMID 2863382, PMID 2562840, PMID 15489334, PMID 3182856, PMID 3053674, PMID 8814303, PMID 12867153, PMID 15301540, PMID 9531472, PMID 22673903, PMID 1916290, PMID 2813383, PMID 1465439, PMID 2831537, PMID 2713359